Lanosterol biosynthesis in Gallus gallus

Class: Terpene metabolism. Proteins placed by automatic annotation (unreviewed entries).

Sub-pathway: lanosterol from farnesyl diphosphate
Step 1 of 3: squalene synthase (EC 2.5.1.21). Genes: RCJMB04_8p18 (Q5ZKW1)
  2 (2E,6E)-farnesyl diphosphate + NADPH + H(+) = squalene + 2 diphosphate + NADP(+) [RHEA:32295]
  2 (2E,6E)-farnesyl diphosphate + NADH + H(+) = squalene + 2 diphosphate + NAD(+) [RHEA:32299]
  presqualene diphosphate + NADH + H(+) = squalene + diphosphate + NAD(+) [RHEA:22228]
  presqualene diphosphate + NADPH + H(+) = squalene + diphosphate + NADP(+) [RHEA:22232]
  2 (2E,6E)-farnesyl diphosphate = presqualene diphosphate + diphosphate [RHEA:22672]
Step 2 of 3: squalene monooxygenase (EC 1.14.14.17). Genes: RCJMB04_9l3 (Q5ZKQ4)
  squalene + reduced [NADPH--hemoprotein reductase] + O2 = (S)-2,3-epoxysqualene + oxidized [NADPH--hemoprotein reductase] + H2O + H(+) [RHEA:25282]
